L-arginine biosynthesis in Chondromyces apiculatus DSM 436

Class: Amino-acid biosynthesis. Proteins placed by automatic annotation (unreviewed entries).

Sub-pathway: N(2)-acetyl-L-ornithine from L-glutamate
Step 2 of 4: acetylglutamate kinase (EC 2.7.2.8). Genes: argB (CAP_6760, A0A017T037)
  N-acetyl-L-glutamate + ATP = N-acetyl-L-glutamyl 5-phosphate + ADP [RHEA:14629]
Step 3 of 4: N-acetyl-gamma-glutamyl-phosphate reductase (EC 1.2.1.38). Genes: argC (CAP_0323, A0A017SWK2), argC (CAP_6761, A0A017T012)
  N-acetyl-L-glutamate 5-semialdehyde + phosphate + NADP(+) = N-acetyl-L-glutamyl 5-phosphate + NADPH + H(+) [RHEA:21588]
Step 4 of 4: acetylornithine transaminase (EC 2.6.1.11). Genes: argD (CAP_3127, A0A017T8N6)
  N(2)-acetyl-L-ornithine + 2-oxoglutarate = N-acetyl-L-glutamate 5-semialdehyde + L-glutamate [RHEA:18049]

Sub-pathway: carbamoyl phosphate from bicarbonate
Step 1 of 1: carbamoyl-phosphate synthase (glutamine-hydrolyzing) (EC 6.3.5.5). Genes: carA (CAP_7543, A0A017SYM9)
  hydrogencarbonate + L-glutamine + 2 ATP + H2O = carbamoyl phosphate + L-glutamate + 2 ADP + phosphate + 2 H(+) [RHEA:18633]
  L-glutamine + H2O = L-glutamate + NH4(+) [RHEA:15889]

Sub-pathway: L-arginine from L-ornithine and carbamoyl phosphate
Step 2 of 3: argininosuccinate synthase (EC 6.3.4.5). Genes: argG (CAP_7405, A0A017SYY5)
  L-citrulline + L-aspartate + ATP = 2-(N(omega)-L-arginino)succinate + AMP + diphosphate + H(+) [RHEA:10932]
Step 3 of 3: argininosuccinate lyase (EC 4.3.2.1). Genes: argH (CAP_0324, A0A017SVA9)
  2-(N(omega)-L-arginino)succinate = fumarate + L-arginine [RHEA:24020]

Not placed at a step:
Member: N-acetylornithine carbamoyltransferase (EC 2.1.3.9). Genes: argF' (CAP_0319, A0A017SVA4)
  N(2)-acetyl-L-ornithine + carbamoyl phosphate = N(2)-acetyl-L-citrulline + phosphate + H(+) [RHEA:18609]
Member. Genes: argE' (CAP_0321, A0A017SUP4)
  N(2)-acetyl-L-citrulline + H2O = L-citrulline + acetate [RHEA:61092]
Other members. Genes: CAP_0320 (A0A017SUM7)
